Organism: Marchantia polymorpha
Source: MapMan bin assignment (MapMan store resource 538)

Dehydrogenase (1):
mapoly0001s0130

Delta-1-pyrroline-5-carboxylate dehydrogenase (1):
mapoly0053s0041

MapMan bin: Amino acid metabolism > amino acid degradation > proline
Identifier: 4.6.3
Parent bin: Amino acid metabolism > amino acid degradation
Child terms with annotated genes: Amino acid metabolism > amino acid degradation > proline > proline dehydrogenase (1); Amino acid metabolism > amino acid degradation > proline > delta-1-pyrroline-5-carboxylate dehydrogenase (1)
